Organism: Cucumis sativus

Inferred computationally, by protein orthology, from the curated rice pathway; names of forms and residue numbers follow that pathway's proteins.

Steps:

Step 1. Cellulose synthase (UDP-forming)
Inputs: UDP-Glc [cytosol] + (1,4-beta-D-glucan) [plant-type cell wall]
Outputs: UDP [cytosol] + (1,4-beta-D-glucan) [plant-type cell wall]
Catalyst: cellulose synthase [plasma membrane], cellulose synthase (UDP-forming) activity (EC 2.4.1.12)
Where:
  UDP-Glc = UDP-alpha-D-glucose(2-)
  cellulose synthase = any of Csa_3G878780, LOC101217993, LOC101205005, Csa_1G470270, LOC101214842, Homologues of CSLD4 - cellulose synthase-like protein D4 (LOC_OS12G36890.1), Homologues of CESA8 - cellulose synthase A8 (LOC_OS07G10770.1), LOC101205733
  Homologues of CSLD4 - cellulose synthase-like protein D4 (LOC_OS12G36890.1) = any of Csa_4G002510, Csa_4G002520, Csa_4G002500
  Homologues of CESA8 - cellulose synthase A8 (LOC_OS07G10770.1) = any of LOC101206590, LOC101211779

Members (11): Csa_1G470270, Csa_3G878780, Csa_4G002500, Csa_4G002510, Csa_4G002520, LOC101205005, LOC101205733, LOC101206590, LOC101211779, LOC101214842, LOC101217993

Name of the pathway: Cellulose biosynthesis
Plant Reactome R-CSA-1119314; GO: cellulose biosynthetic process (GO:0030244)

Parent pathway: Carbohydrate metabolism